# Streptococcus agalactiae 138spar

Carbohydrate-active enzymes of this genome, by CAZy family (locus or protein name [GenBank protein]).
Taxonomy ID: 1311
Lineage: cellular organisms; Bacteria; Bacillati; Bacillota; Bacilli; Lactobacillales; Streptococcaceae; Streptococcus
Glycoside Hydrolases (GH) in 12 proteins; GlycosylTransferases (GT) in 28 proteins; Polysaccharide Lyases (PL) in 2 proteins; Carbohydrate Esterases (CE) in 2 proteins; Carbohydrate-Binding Modules (CBM) in 6 proteins

GH1
  DN94_03740 [AHX74826.1]
  DN94_05055 (fragment) [AHX75060.1]
GH2
  DN94_03265 [AHX74739.1]
GH23
  DN94_04905 [AHX75036.1]
GH25
  DN94_03550 [AHX74790.1]
GH32
  DN94_07565 [AHX75505.1]
GH73
  DN94_08360 [AHX75645.1]
  DN94_01530 [AHX74451.1]
GH77
  DN94_06410 [AHX75294.1]
GHnc
  DN94_09215 [AHX75789.1]
GT1
  DN94_05455 (fragment) [AHX75125.1]
  DN94_05460 (fragment) [AHX75126.1]
GT2
  DN94_06290 [AHX75272.1]
  DN94_05445 [AHX75123.1]
  DN94_06615 [AHX75325.1]
  DN94_06330 [AHX75280.1]
  DN94_06295 [AHX75273.1]
  DN94_06275 [AHX75269.1]
  DN94_06905 [AHX75379.1]
  DN94_02290 [AHX74573.1]
  DN94_05440 [AHX75122.1]
  DN94_06325 [AHX75279.1]
GT4
  DN94_03325 [AHX74747.1]
  DN94_06270 [AHX75268.1]
  DN94_06335 [AHX75281.1]
  DN94_03320 [AHX74746.1]
GT5
  DN94_04065 [AHX74886.1]
GT8
  DN94_06520 [AHX75309.1]
  DN94_06510 [AHX75308.1]
GT28
  DN94_02675 [AHX74633.1]
GT35
  DN94_06405 [AHX75293.1]
GT51
  DN94_00400 [AHX74282.1]
  DN94_08875 [AHX75725.1]
  DN94_01875 [AHX74509.1]
GT101
  DN94_06500 [AHX75307.1]
GT113
  DN94_06525 [AHX75310.1]
GT119
  DN94_03585 [AHX74795.1]
  DN94_03005 [AHX74696.1]
PL12
  DN94_08315 [AHX75639.1]
CE4
  DN94_03900 [AHX74856.1]
CE9
  DN94_00235 [AHX74249.1]
CBM41+CBM48+GH13
  DN94_04045 [AHX74883.1]
CBM48+GH13
  DN94_04050 [AHX74884.1]
CBM50
  DN94_09220 [AHX75790.1]
  DN94_01150 [AHX74396.1]
CBM70+PL8
  DN94_05585 [AHX75150.1]